Riboflavin biosynthesis in Clostridium acetireducens DSM 10703

Class: Cofactor biosynthesis. Proteins placed by automatic annotation (unreviewed entries).

Sub-pathway: 2-hydroxy-3-oxobutyl phosphate from D-ribulose 5-phosphate
Step 1 of 1: 3,4-dihydroxy-2-butanone-4-phosphate synthase (EC 4.1.99.12). Genes: ribB (CLOACE_10590, A0A1E8EZ49)
  D-ribulose 5-phosphate = (2S)-2-hydroxy-3-oxobutyl phosphate + formate + H(+) [RHEA:18457]
Step 1 of 1: 3,4-dihydroxy-2-butanone-4-phosphate synthase (EC 4.1.99.12); GTP cyclohydrolase II (EC 3.5.4.25). Genes: ribBA (CLOACE_10680, A0A1E8EZI3)
  D-ribulose 5-phosphate = (2S)-2-hydroxy-3-oxobutyl phosphate + formate + H(+) [RHEA:18457]
  GTP + 4 H2O = 2,5-diamino-6-hydroxy-4-(5-phosphoribosylamino)-pyrimidine + formate + 2 phosphate + 3 H(+) [RHEA:23704]

Sub-pathway: 5-amino-6-(D-ribitylamino)uracil from GTP
Step 2 of 4: diaminohydroxyphosphoribosylaminopyrimidine deaminase (EC 3.5.4.26); 5-amino-6-(5-phosphoribosylamino)uracil reductase (EC 1.1.1.193). Genes: ribD (CLOACE_10660, A0A1E8EZ82)
  2,5-diamino-6-hydroxy-4-(5-phosphoribosylamino)-pyrimidine + H2O + H(+) = 5-amino-6-(5-phospho-D-ribosylamino)uracil + NH4(+) [RHEA:21868]
  5-amino-6-(5-phospho-D-ribitylamino)uracil + NADP(+) = 5-amino-6-(5-phospho-D-ribosylamino)uracil + NADPH + H(+) [RHEA:17845]

Sub-pathway: riboflavin from 2-hydroxy-3-oxobutyl phosphate and 5-amino-6-(D-ribitylamino)uracil
Step 1 of 2: 6,7-dimethyl-8-ribityllumazine synthase (EC 2.5.1.78). Genes: ribH (CLOACE_10690, A0A1E8EZ59)
  (2S)-2-hydroxy-3-oxobutyl phosphate + 5-amino-6-(D-ribitylamino)uracil = 6,7-dimethyl-8-(1-D-ribityl)lumazine + phosphate + 2 H2O + H(+) [RHEA:26152]
